Paraburkholderia_fungorum_MAG_05_testmultiplegenomes (TheMEMOLab/SalmonMicrobialGenomeAtlas_SMGA): Reactions with no subsystem (part 2 of 4)
Organism: Paraburkholderia fungorum
346 reactions and 332 genes.

80. laurate acyl carrier protein ligase (R_rxn08020), EC 6.2.1.20
   ATP + ACP + Dodecanoate (n-C12:0) → H+ + Diphosphate + AMP + Dodecanoyl-ACP (n-C12:0ACP)  (cytosol)
   Genes: (Paraburkholderia_fungorum_MAG_05__testmultiplegenomes.RAST.CDS.7606 or Paraburkholderia_fungorum_MAG_05__testmultiplegenomes.RAST.CDS.4155 or Paraburkholderia_fungorum_MAG_05__testmultiplegenomes.RAST.CDS.4154 or Paraburkholderia_fungorum_MAG_05__testmultiplegenomes.RAST.CDS.4415 or Paraburkholderia_fungorum_MAG_05__testmultiplegenomes.RAST.CDS.1613 or Paraburkholderia_fungorum_MAG_05__testmultiplegenomes.RAST.CDS.2783) or Paraburkholderia_fungorum_MAG_05__testmultiplegenomes.RAST.CDS.2319

81. Lysophospholipase L1 2 acylglycerophosphoethanolamine n C12 0 periplasm (R_rxn08803), EC 3.1.1.5
   H2O + 1-Acyl-sn-glycero-3-phosphoethanolamine (n-C12:0) ⇌ H+ + Sn-Glycero-3-phosphoethanolamine + Dodecanoate (n-C12:0)  (cytosol)
   Genes: Paraburkholderia_fungorum_MAG_05__testmultiplegenomes.RAST.CDS.4225

82. Lysophospholipase L1 2 acylglycerophosphoglycerol n C12 0 periplasm (R_rxn08810), EC 3.1.1.5
   H2O + 1-Acyl-sn-glycero-3-phosphoglycerol (n-C12:0) ⇌ H+ + Dodecanoate (n-C12:0) + Glycerophosphoglycerol  (cytosol)
   Genes: Paraburkholderia_fungorum_MAG_05__testmultiplegenomes.RAST.CDS.4225

83. Lysophospholipase L2 2 acylglycerophosphotidate n C12 0 (R_rxn08817), EC 3.1.1.5
   H2O + 2-dodecanoyl-sn-glycerol 3-phosphate ⇌ 2 H+ + Glycerol 3-phosphate + Dodecanoate (n-C12:0)  (cytosol)
   Genes: Paraburkholderia_fungorum_MAG_05__testmultiplegenomes.RAST.CDS.4225

84. Lysophospholipase L2 2 acylglycerophosphoethanolamine n C12 0 (R_rxn08838), EC 3.1.1.5
   H2O + 2-Acyl-sn-glycero-3-phosphoethanolamine (n-C12:0) ⇌ H+ + Sn-Glycero-3-phosphoethanolamine + Dodecanoate (n-C12:0)  (cytosol)
   Genes: Paraburkholderia_fungorum_MAG_05__testmultiplegenomes.RAST.CDS.4225

85. Lysophospholipase L2 2 acylglycerophosphoglycerol n C12 0 (R_rxn08845), EC 3.1.1.5
   H2O + 2-Acyl-sn-glycero-3-phosphoglycerol (n-C12:0) ⇌ H+ + Dodecanoate (n-C12:0) + Glycerophosphoglycerol  (cytosol)
   Genes: Paraburkholderia_fungorum_MAG_05__testmultiplegenomes.RAST.CDS.4225

86. Glycerophosphodiester phosphodiesterase (R_rxn08669), EC 3.1.4.46
   H2O + Glycerophosphoglycerol → H+ + Glycerol 3-phosphate + Glycerol  (cytosol)
   Genes: Paraburkholderia_fungorum_MAG_05__testmultiplegenomes.RAST.CDS.5241

87. glycerol 3 phosphate acyltransferase C16 0 (R_rxn08549), EC 2.3.1.15
   2 H+ + Glycerol 3-phosphate + Palmitoyl-ACP (n-C16:0ACP) → ACP + 1-hexadecanoyl-sn-glycerol 3-phosphate  (cytosol)
   Genes: Paraburkholderia_fungorum_MAG_05__testmultiplegenomes.RAST.CDS.4154 or Paraburkholderia_fungorum_MAG_05__testmultiplegenomes.RAST.CDS.4155 or Paraburkholderia_fungorum_MAG_05__testmultiplegenomes.RAST.CDS.4415 or Paraburkholderia_fungorum_MAG_05__testmultiplegenomes.RAST.CDS.2783 or Paraburkholderia_fungorum_MAG_05__testmultiplegenomes.RAST.CDS.1613 or Paraburkholderia_fungorum_MAG_05__testmultiplegenomes.RAST.CDS.7606

88. Lysophospholipase L1 2 acylglycerophosphotidate n C16 0 periplasm (R_rxn08799), EC 3.1.1.5
   H2O + 1-hexadecanoyl-sn-glycerol 3-phosphate ⇌ 2 H+ + Glycerol 3-phosphate + Hexadecanoate (n-C16:0)  (cytosol)
   Genes: Paraburkholderia_fungorum_MAG_05__testmultiplegenomes.RAST.CDS.4225

89. glycerol 3 phosphate dehydrogenase menaquinone 8 (R_rxn08557), EC 1.1.99.5
   Glycerol 3-phosphate + Menaquinone 8 → Dihydroxyacetone phosphate + Menaquinol 8  (cytosol)
   Genes: Paraburkholderia_fungorum_MAG_05__testmultiplegenomes.RAST.CDS.3216

90. Glycerone phosphate phosphohydrolase (R_rxn00743), EC 3.1.3.1, 3.1.3.2
   H2O + Dihydroxyacetone phosphate → Phosphate + Dihydroxyacetone  (cytosol)
   Genes: Paraburkholderia_fungorum_MAG_05__testmultiplegenomes.RAST.CDS.1233

91. fumarate reductase (R_rxn08527), EC 1.3.99.1
   Fumarate + Menaquinol 8 ⇌ Succinate + Menaquinone 8  (cytosol)
   Genes: Paraburkholderia_fungorum_MAG_05__testmultiplegenomes.RAST.CDS.2291 and Paraburkholderia_fungorum_MAG_05__testmultiplegenomes.RAST.CDS.2292

92. dihydroorotic acid menaquinone 8 (R_rxn08336), EC 1.3.3.1
   dhor_S + Menaquinone 8 → Orotate + Menaquinol 8  (cytosol)
   Genes: Paraburkholderia_fungorum_MAG_05__testmultiplegenomes.RAST.CDS.1605

93. Glycolate oxidase (R_rxn08656)
   Glycolate + Menaquinone 8 → Glyoxylate + Menaquinol 8  (cytosol)
   Genes: (Paraburkholderia_fungorum_MAG_05__testmultiplegenomes.RAST.CDS.6248 or Paraburkholderia_fungorum_MAG_05__testmultiplegenomes.RAST.CDS.8894) and (Paraburkholderia_fungorum_MAG_05__testmultiplegenomes.RAST.CDS.8896 or Paraburkholderia_fungorum_MAG_05__testmultiplegenomes.RAST.CDS.6250) and (Paraburkholderia_fungorum_MAG_05__testmultiplegenomes.RAST.CDS.6249 or Paraburkholderia_fungorum_MAG_05__testmultiplegenomes.RAST.CDS.8895)

94. aldehyde dehydrogenase glyoxylate NAD (R_rxn05734)
   H2O + Glyoxylate + NAD+ ⇌ 2 H+ + NADH + Oxalate  (cytosol)
   Genes: Paraburkholderia_fungorum_MAG_05__testmultiplegenomes.RAST.CDS.3706 or Paraburkholderia_fungorum_MAG_05__testmultiplegenomes.RAST.CDS.4095 or Paraburkholderia_fungorum_MAG_05__testmultiplegenomes.RAST.CDS.3984 or Paraburkholderia_fungorum_MAG_05__testmultiplegenomes.RAST.CDS.8875 or Paraburkholderia_fungorum_MAG_05__testmultiplegenomes.RAST.CDS.9469 or Paraburkholderia_fungorum_MAG_05__testmultiplegenomes.RAST.CDS.5611 or Paraburkholderia_fungorum_MAG_05__testmultiplegenomes.RAST.CDS.851 or Paraburkholderia_fungorum_MAG_05__testmultiplegenomes.RAST.CDS.7555 or Paraburkholderia_fungorum_MAG_05__testmultiplegenomes.RAST.CDS.1349 or Paraburkholderia_fungorum_MAG_05__testmultiplegenomes.RAST.CDS.7078 or Paraburkholderia_fungorum_MAG_05__testmultiplegenomes.RAST.CDS.9015 or Paraburkholderia_fungorum_MAG_05__testmultiplegenomes.RAST.CDS.7493 or Paraburkholderia_fungorum_MAG_05__testmultiplegenomes.RAST.CDS.6796 or Paraburkholderia_fungorum_MAG_05__testmultiplegenomes.RAST.CDS.5939 or Paraburkholderia_fungorum_MAG_05__testmultiplegenomes.RAST.CDS.8157 or Paraburkholderia_fungorum_MAG_05__testmultiplegenomes.RAST.CDS.8172 or Paraburkholderia_fungorum_MAG_05__testmultiplegenomes.RAST.CDS.1691 or Paraburkholderia_fungorum_MAG_05__testmultiplegenomes.RAST.CDS.4783 or Paraburkholderia_fungorum_MAG_05__testmultiplegenomes.RAST.CDS.1497

95. RXN 13329c (R_rxn23589)
   Ammonium + Glyoxylate → H2O + imogly  (cytosol)
   Genes: unknown gene

96. L Lactate dehydrogenase menaquinone (R_rxn08793), EC 1.1.2.3
   L-Lactate + Menaquinone 8 → Pyruvate + Menaquinol 8  (cytosol)
   Genes: Paraburkholderia_fungorum_MAG_05__testmultiplegenomes.RAST.CDS.667 or Paraburkholderia_fungorum_MAG_05__testmultiplegenomes.RAST.CDS.6730 or Paraburkholderia_fungorum_MAG_05__testmultiplegenomes.RAST.CDS.3083

97. NADH dehydrogenase menaquinone 8 0 protons (R_rxn08971), EC 1.6.5.3
   H+ + NADH + Menaquinone 8 → NAD+ + Menaquinol 8  (cytosol)
   Genes: Paraburkholderia_fungorum_MAG_05__testmultiplegenomes.RAST.CDS.1481 or Paraburkholderia_fungorum_MAG_05__testmultiplegenomes.RAST.CDS.7571 or Paraburkholderia_fungorum_MAG_05__testmultiplegenomes.RAST.CDS.5934 or Paraburkholderia_fungorum_MAG_05__testmultiplegenomes.RAST.CDS.2221 or Paraburkholderia_fungorum_MAG_05__testmultiplegenomes.RAST.CDS.5347

98. fumarate reductase (R_rxn08528), EC 1.3.99.1
   Fumarate + 2-Demethylmenaquinol 8 ⇌ Succinate + 2-Demethylmenaquinone 8  (cytosol)
   Genes: Paraburkholderia_fungorum_MAG_05__testmultiplegenomes.RAST.CDS.2292 and Paraburkholderia_fungorum_MAG_05__testmultiplegenomes.RAST.CDS.2291

99. Glycolate oxidase (R_rxn08657)
   Glycolate + 2-Demethylmenaquinone 8 → Glyoxylate + 2-Demethylmenaquinol 8  (cytosol)
   Genes: (Paraburkholderia_fungorum_MAG_05__testmultiplegenomes.RAST.CDS.8895 or Paraburkholderia_fungorum_MAG_05__testmultiplegenomes.RAST.CDS.6249) and (Paraburkholderia_fungorum_MAG_05__testmultiplegenomes.RAST.CDS.8896 or Paraburkholderia_fungorum_MAG_05__testmultiplegenomes.RAST.CDS.6250) and (Paraburkholderia_fungorum_MAG_05__testmultiplegenomes.RAST.CDS.8894 or Paraburkholderia_fungorum_MAG_05__testmultiplegenomes.RAST.CDS.6248)

100. quinone reductase (R_rxn08976), EC 1.6.5.2, 1.6.5.3
   H+ + NADH + 2-Demethylmenaquinone 8 → NAD+ + 2-Demethylmenaquinol 8  (cytosol)
   Genes: Paraburkholderia_fungorum_MAG_05__testmultiplegenomes.RAST.CDS.7571 or Paraburkholderia_fungorum_MAG_05__testmultiplegenomes.RAST.CDS.5934 or Paraburkholderia_fungorum_MAG_05__testmultiplegenomes.RAST.CDS.1481 or Paraburkholderia_fungorum_MAG_05__testmultiplegenomes.RAST.CDS.5347 or Paraburkholderia_fungorum_MAG_05__testmultiplegenomes.RAST.CDS.2221

101. S adenosylmethione 2 demethylmenaquinone methyltransferase (R_rxn10094)
   S-Adenosyl-L-methionine + 2-Demethylmenaquinone 8 → H+ + S-Adenosyl-L-homocysteine + Menaquinone 8  (cytosol)
   Genes: unknown gene

102. Glycerophosphodiester phosphodiesterase Glycerophosphoserine (R_rxn08668), EC 3.1.4.46
   H2O + Glycerophosphoserine ⇌ H+ + L-Serine + Glycerol 3-phosphate  (cytosol)
   Genes: Paraburkholderia_fungorum_MAG_05__testmultiplegenomes.RAST.CDS.5241

103. Lysophospholipase L1 2 acylglycerophosphotidate n C14 0 periplasm (R_rxn08797), EC 3.1.1.5
   H2O + 1-tetradecanoyl-sn-glycerol 3-phosphate ⇌ H+ + Glycerol 3-phosphate + Tetradecanoate (n-C14:0)  (cytosol)
   Genes: Paraburkholderia_fungorum_MAG_05__testmultiplegenomes.RAST.CDS.4225

104. Lysophospholipase L1 2 acylglycerophosphotidate n C16 1 periplasm (R_rxn08800), EC 3.1.1.5
   H2O + 1-hexadec-9-enoyl-sn-glycerol 3-phosphate ⇌ 2 H+ + Glycerol 3-phosphate + Hexadecenoate (n-C16:1)  (cytosol)
   Genes: Paraburkholderia_fungorum_MAG_05__testmultiplegenomes.RAST.CDS.4225

105. Lysophospholipase L1 2 acylglycerophosphotidate n C18 0 periplasm (R_rxn08801), EC 3.1.1.5
   H2O + 1-octadecanoyl-sn-glycerol 3-phosphate ⇌ H+ + Glycerol 3-phosphate + Octadecanoate (n-C18:0)  (cytosol)
   Genes: Paraburkholderia_fungorum_MAG_05__testmultiplegenomes.RAST.CDS.4225

106. Lysophospholipase L1 2 acylglycerophosphotidate n C18 1 periplasm (R_rxn08802), EC 3.1.1.5
   H2O + 1-octadec-11-enoyl-sn-glycerol 3-phosphate ⇌ 2 H+ + Glycerol 3-phosphate + Octadecenoate (n-C18:1)  (cytosol)
   Genes: Paraburkholderia_fungorum_MAG_05__testmultiplegenomes.RAST.CDS.4225

107. Lysophospholipase L2 2 acylglycerophosphotidate n C14 0 (R_rxn08818), EC 3.1.1.5
   H2O + 2-tetradecanoyl-sn-glycerol 3-phosphate ⇌ 2 H+ + Glycerol 3-phosphate + Tetradecanoate (n-C14:0)  (cytosol)
   Genes: Paraburkholderia_fungorum_MAG_05__testmultiplegenomes.RAST.CDS.4225

108. Lysophospholipase L2 2 acylglycerophosphotidate n C16 0 (R_rxn08820), EC 3.1.1.5
   H2O + 2-hexadecanoyl-sn-glycerol 3-phosphate ⇌ 2 H+ + Glycerol 3-phosphate + Hexadecanoate (n-C16:0)  (cytosol)
   Genes: Paraburkholderia_fungorum_MAG_05__testmultiplegenomes.RAST.CDS.4225

109. Lysophospholipase L2 2 acylglycerophosphotidate n C16 1 (R_rxn08821), EC 3.1.1.5
   H2O + 2-hexadec-9-enoyl-sn-glycerol 3-phosphate ⇌ 2 H+ + Glycerol 3-phosphate + Hexadecenoate (n-C16:1)  (cytosol)
   Genes: Paraburkholderia_fungorum_MAG_05__testmultiplegenomes.RAST.CDS.4225

110. Lysophospholipase L2 2 acylglycerophosphotidate n C18 0 (R_rxn08822), EC 3.1.1.5
   H2O + 2-octadecanoyl-sn-glycerol 3-phosphate ⇌ 2 H+ + Glycerol 3-phosphate + Octadecanoate (n-C18:0)  (cytosol)
   Genes: Paraburkholderia_fungorum_MAG_05__testmultiplegenomes.RAST.CDS.4225

111. Lysophospholipase L2 2 acylglycerophosphotidate n C18 1 (R_rxn08823), EC 3.1.1.5
   H2O + 2-octadec-11-enoyl-sn-glycerol 3-phosphate ⇌ 2 H+ + Glycerol 3-phosphate + Octadecenoate (n-C18:1)  (cytosol)
   Genes: Paraburkholderia_fungorum_MAG_05__testmultiplegenomes.RAST.CDS.4225

112. Phosphatidylglycerol synthase n C12 0 (R_rxn09108), EC 2.7.8.5
   Glycerol 3-phosphate + CDP-1,2-didodecanoylglycerol ⇌ CMP + Phosphatidylglycerophosphate (didodecanoyl, n-C12:0)  (cytosol)
   Genes: Paraburkholderia_fungorum_MAG_05__testmultiplegenomes.RAST.CDS.4439

113. phosphatidylglycerol phosphate phosphatase periplasm n C14 0 (R_rxn09101), EC 3.1.3.27
   H2O + Phosphatidylglycerophosphate (didodecanoyl, n-C12:0) → H+ + Phosphate + Phosphatidylglycerol (didodecanoyl, n-C12:0)  (cytosol)
   Genes: Paraburkholderia_fungorum_MAG_05__testmultiplegenomes.RAST.CDS.3130

114. Phosphatidylglycerol synthase n C14 0 (R_rxn09109), EC 2.7.8.5
   Glycerol 3-phosphate + CDP-1,2-ditetradecanoylglycerol ⇌ CMP + Phosphatidylglycerophosphate (ditetradecanoyl, n-C14:0)  (cytosol)
   Genes: Paraburkholderia_fungorum_MAG_05__testmultiplegenomes.RAST.CDS.4439

115. phosphatidylglycerol phosphate phosphatase periplasm n C14 0 (R_rxn09102), EC 3.1.3.27
   H2O + Phosphatidylglycerophosphate (ditetradecanoyl, n-C14:0) → H+ + Phosphate + Phosphatidylglycerol (ditetradecanoyl, n-C14:0)  (cytosol)
   Genes: Paraburkholderia_fungorum_MAG_05__testmultiplegenomes.RAST.CDS.3130

116. Phosphatidylglycerol synthase n C14 1 (R_rxn09110), EC 2.7.8.5
   Glycerol 3-phosphate + CDP-1,2-ditetradec-7-enoylglycerol ⇌ CMP + Phosphatidylglycerophosphate (ditetradec-7-enoyl, n-C14:1)  (cytosol)
   Genes: Paraburkholderia_fungorum_MAG_05__testmultiplegenomes.RAST.CDS.4439

117. phosphatidylglycerol phosphate phosphatase periplasm n C14 1 (R_rxn09103), EC 3.1.3.27
   H2O + Phosphatidylglycerophosphate (ditetradec-7-enoyl, n-C14:1) → H+ + Phosphate + Phosphatidylglycerol (ditetradec-7-enoyl, n-C14:1)  (cytosol)
   Genes: Paraburkholderia_fungorum_MAG_05__testmultiplegenomes.RAST.CDS.3130

118. Phosphatidylglycerol synthase n C16 0 (R_rxn09111), EC 2.7.8.5
   Glycerol 3-phosphate + CDP-1,2-dihexadecanoylglycerol ⇌ CMP + Phosphatidylglycerophosphate (dihexadecanoyl, n-C16:0)  (cytosol)
   Genes: Paraburkholderia_fungorum_MAG_05__testmultiplegenomes.RAST.CDS.4439

119. phosphatidylglycerol phosphate phosphatase periplasm n C16 0 (R_rxn09104), EC 3.1.3.27
   H2O + Phosphatidylglycerophosphate (dihexadecanoyl, n-C16:0) → H+ + Phosphate + Phosphatidylglycerol (dihexadecanoyl, n-C16:0)  (cytosol)
   Genes: Paraburkholderia_fungorum_MAG_05__testmultiplegenomes.RAST.CDS.3130

120. apolipoprotein N acyltransferase phosphatidylglycerol periplasm (R_rxn08120)
   Phosphatidylglycerol (dihexadecanoyl, n-C16:0) + alipp ⇌ H+ + 2-Acyl-sn-glycero-3-phosphoglycerol (n-C16:0) + lipp  (cytosol)
   Genes: Paraburkholderia_fungorum_MAG_05__testmultiplegenomes.RAST.CDS.3199

121. 2 acyl glycerophospho glycerol acyltransferase n C16 0 (R_rxn07963), EC 2.3.1.40
   ATP + Hexadecanoate (n-C16:0) + 2-Acyl-sn-glycero-3-phosphoglycerol (n-C16:0) → H+ + Diphosphate + AMP + Phosphatidylglycerol (dihexadecanoyl, n-C16:0)  (cytosol)
   Genes: Paraburkholderia_fungorum_MAG_05__testmultiplegenomes.RAST.CDS.2319

122. Lysophospholipase L2 2 acylglycerophosphoglycerol n C16 0 (R_rxn08848), EC 3.1.1.5
   H2O + 2-Acyl-sn-glycero-3-phosphoglycerol (n-C16:0) ⇌ H+ + Hexadecanoate (n-C16:0) + Glycerophosphoglycerol  (cytosol)
   Genes: Paraburkholderia_fungorum_MAG_05__testmultiplegenomes.RAST.CDS.4225

123. Lysophospholipase L1 2 acylglycerophosphoglycerol n C14 0 periplasm (R_rxn08811), EC 3.1.1.5
   H2O + 1-Acyl-sn-glycero-3-phosphoglycerol (n-C14:0) ⇌ H+ + Tetradecanoate (n-C14:0) + Glycerophosphoglycerol  (cytosol)
   Genes: Paraburkholderia_fungorum_MAG_05__testmultiplegenomes.RAST.CDS.4225

124. Lysophospholipase L1 2 acylglycerophosphoglycerol n C14 1 periplasm (R_rxn08812), EC 3.1.1.5
   H2O + 1-Acyl-sn-glycero-3-phosphoglycerol (n-C14:1) ⇌ H+ + Tetradecenoate (n-C14:1) + Glycerophosphoglycerol  (cytosol)
   Genes: Paraburkholderia_fungorum_MAG_05__testmultiplegenomes.RAST.CDS.4225

125. Lysophospholipase L1 2 acylglycerophosphoglycerol n C16 0 periplasm (R_rxn08813), EC 3.1.1.5
   H2O + 1-Acyl-sn-glycero-3-phosphoglycerol (n-C16:0) ⇌ H+ + Hexadecanoate (n-C16:0) + Glycerophosphoglycerol  (cytosol)
   Genes: Paraburkholderia_fungorum_MAG_05__testmultiplegenomes.RAST.CDS.4225

126. Lysophospholipase L1 2 acylglycerophosphoglycerol n C16 1 periplasm (R_rxn08814), EC 3.1.1.5
   H2O + 1-Acyl-sn-glycero-3-phosphoglycerol (n-C16:1) ⇌ H+ + Hexadecenoate (n-C16:1) + Glycerophosphoglycerol  (cytosol)
   Genes: Paraburkholderia_fungorum_MAG_05__testmultiplegenomes.RAST.CDS.4225

127. Lysophospholipase L1 2 acylglycerophosphoglycerol n C18 0 periplasm (R_rxn08815), EC 3.1.1.5
   H2O + 1-Acyl-sn-glycero-3-phosphoglycerol (n-C18:0) ⇌ H+ + Octadecanoate (n-C18:0) + Glycerophosphoglycerol  (cytosol)
   Genes: Paraburkholderia_fungorum_MAG_05__testmultiplegenomes.RAST.CDS.4225

128. Lysophospholipase L1 2 acylglycerophosphoglycerol n C18 1 periplasm (R_rxn08816), EC 3.1.1.5
   H2O + 1-Acyl-sn-glycero-3-phosphoglycerol (n-C18:1) ⇌ H+ + Octadecenoate (n-C18:1) + Glycerophosphoglycerol  (cytosol)
   Genes: Paraburkholderia_fungorum_MAG_05__testmultiplegenomes.RAST.CDS.4225

129. Lysophospholipase L2 2 acylglycerophosphoglycerol n C14 0 (R_rxn08846), EC 3.1.1.5
   H2O + 2-Acyl-sn-glycero-3-phosphoglycerol (n-C14:0) ⇌ H+ + Tetradecanoate (n-C14:0) + Glycerophosphoglycerol  (cytosol)
   Genes: Paraburkholderia_fungorum_MAG_05__testmultiplegenomes.RAST.CDS.4225

130. Lysophospholipase L2 2 acylglycerophosphoglycerol n C16 1 (R_rxn08849), EC 3.1.1.5
   H2O + 2-Acyl-sn-glycero-3-phosphoglycerol (n-C16:1) ⇌ H+ + Hexadecenoate (n-C16:1) + Glycerophosphoglycerol  (cytosol)
   Genes: Paraburkholderia_fungorum_MAG_05__testmultiplegenomes.RAST.CDS.4225

131. Lysophospholipase L2 2 acylglycerophosphoglycerol n C18 0 (R_rxn08850), EC 3.1.1.5
   H2O + 2-Acyl-sn-glycero-3-phosphoglycerol (n-C18:0) ⇌ H+ + Octadecanoate (n-C18:0) + Glycerophosphoglycerol  (cytosol)
   Genes: Paraburkholderia_fungorum_MAG_05__testmultiplegenomes.RAST.CDS.4225

132. Lysophospholipase L2 2 acylglycerophosphoglycerol n C18 1 (R_rxn08851), EC 3.1.1.5
   H2O + 2-Acyl-sn-glycero-3-phosphoglycerol (n-C18:1) ⇌ H+ + Octadecenoate (n-C18:1) + Glycerophosphoglycerol  (cytosol)
   Genes: Paraburkholderia_fungorum_MAG_05__testmultiplegenomes.RAST.CDS.4225

133. 2 acyl glycerophospho ethanolamine acyltransferase n C18 1 (R_rxn07952), EC 2.3.1.40
   ATP + Octadecenoate (n-C18:1) + 2-Acyl-sn-glycero-3-phosphoethanolamine (n-C18:1) → H+ + Diphosphate + AMP + Phosphatidylethanolamine (dioctadec-11-enoyl, n-C18:1)  (cytosol)
   Genes: Paraburkholderia_fungorum_MAG_05__testmultiplegenomes.RAST.CDS.2319

134. 2 acyl glycerophospho glycerol acyltransferase n C18 1 (R_rxn07966), EC 2.3.1.40
   ATP + Octadecenoate (n-C18:1) + 2-Acyl-sn-glycero-3-phosphoglycerol (n-C18:1) → H+ + Diphosphate + AMP + Phosphatidylglycerol (dioctadec-11-enoyl, n-C18:1)  (cytosol)
   Genes: Paraburkholderia_fungorum_MAG_05__testmultiplegenomes.RAST.CDS.2319

135. Lysophospholipase L2 2 acylglycerophosphoethanolamine n C18 1 (R_rxn08844), EC 3.1.1.5
   H2O + 2-Acyl-sn-glycero-3-phosphoethanolamine (n-C18:1) ⇌ H+ + Sn-Glycero-3-phosphoethanolamine + Octadecenoate (n-C18:1)  (cytosol)
   Genes: Paraburkholderia_fungorum_MAG_05__testmultiplegenomes.RAST.CDS.4225

136. Lysophospholipase L1 2 acylglycerophosphoethanolamine n C14 0 periplasm (R_rxn08804), EC 3.1.1.5
   H2O + 1-Acyl-sn-glycero-3-phosphoethanolamine (n-C14:0) ⇌ H+ + Sn-Glycero-3-phosphoethanolamine + Tetradecanoate (n-C14:0)  (cytosol)
   Genes: Paraburkholderia_fungorum_MAG_05__testmultiplegenomes.RAST.CDS.4225

137. Lysophospholipase L1 2 acylglycerophosphoethanolamine n C14 1 periplasm (R_rxn08805), EC 3.1.1.5
   H2O + 1-Acyl-sn-glycero-3-phosphoethanolamine (n-C14:1) ⇌ H+ + Sn-Glycero-3-phosphoethanolamine + Tetradecenoate (n-C14:1)  (cytosol)
   Genes: Paraburkholderia_fungorum_MAG_05__testmultiplegenomes.RAST.CDS.4225

138. Lysophospholipase L1 2 acylglycerophosphoethanolamine n C16 0 periplasm (R_rxn08806), EC 3.1.1.5
   H2O + 1-Acyl-sn-glycero-3-phosphoethanolamine (n-C16:0) ⇌ H+ + Hexadecanoate (n-C16:0) + Sn-Glycero-3-phosphoethanolamine  (cytosol)
   Genes: Paraburkholderia_fungorum_MAG_05__testmultiplegenomes.RAST.CDS.4225

139. Lysophospholipase L1 2 acylglycerophosphoethanolamine n C16 1 periplasm (R_rxn08807), EC 3.1.1.5
   H2O + 1-Acyl-sn-glycero-3-phosphoethanolamine (n-C16:1) ⇌ H+ + Sn-Glycero-3-phosphoethanolamine + Hexadecenoate (n-C16:1)  (cytosol)
   Genes: Paraburkholderia_fungorum_MAG_05__testmultiplegenomes.RAST.CDS.4225

140. Lysophospholipase L2 2 acylglycerophosphoethanolamine n C14 0 (R_rxn08839), EC 3.1.1.5
   H2O + 2-Acyl-sn-glycero-3-phosphoethanolamine (n-C14:0) ⇌ H+ + Sn-Glycero-3-phosphoethanolamine + Tetradecanoate (n-C14:0)  (cytosol)
   Genes: Paraburkholderia_fungorum_MAG_05__testmultiplegenomes.RAST.CDS.4225

141. Lysophospholipase L2 2 acylglycerophosphoethanolamine n C16 0 (R_rxn08841), EC 3.1.1.5
   H2O + 2-Acyl-sn-glycero-3-phosphoethanolamine (n-C16:0) ⇌ H+ + Hexadecanoate (n-C16:0) + Sn-Glycero-3-phosphoethanolamine  (cytosol)
   Genes: Paraburkholderia_fungorum_MAG_05__testmultiplegenomes.RAST.CDS.4225

142. Lysophospholipase L2 2 acylglycerophosphoethanolamine n C16 1 (R_rxn08842), EC 3.1.1.5
   H2O + 2-Acyl-sn-glycero-3-phosphoethanolamine (n-C16:1) ⇌ H+ + Sn-Glycero-3-phosphoethanolamine + Hexadecenoate (n-C16:1)  (cytosol)
   Genes: Paraburkholderia_fungorum_MAG_05__testmultiplegenomes.RAST.CDS.4225

143. Lysophospholipase L2 2 acylglycerophosphoethanolamine n C18 0 (R_rxn08843), EC 3.1.1.5
   H2O + 2-Acyl-sn-glycero-3-phosphoethanolamine (n-C18:0) ⇌ H+ + Sn-Glycero-3-phosphoethanolamine + Octadecanoate (n-C18:0)  (cytosol)
   Genes: Paraburkholderia_fungorum_MAG_05__testmultiplegenomes.RAST.CDS.4225

144. 2 acyl glycerophospho ethanolamine acyltransferase n C18 0 (R_rxn07951), EC 2.3.1.40
   ATP + Octadecanoate (n-C18:0) + 2-Acyl-sn-glycero-3-phosphoethanolamine (n-C18:0) → H+ + Diphosphate + AMP + Phosphatidylethanolamine (dioctadecanoyl, n-C18:0)  (cytosol)
   Genes: Paraburkholderia_fungorum_MAG_05__testmultiplegenomes.RAST.CDS.2319

145. 2 acyl glycerophospho glycerol acyltransferase n C18 0 (R_rxn07965), EC 2.3.1.40
   ATP + Octadecanoate (n-C18:0) + 2-Acyl-sn-glycero-3-phosphoglycerol (n-C18:0) → H+ + Diphosphate + AMP + Phosphatidylglycerol (dioctadecanoyl, n-C18:0)  (cytosol)
   Genes: Paraburkholderia_fungorum_MAG_05__testmultiplegenomes.RAST.CDS.2319

146. stearoyl cardiolipin synthase (R_rxn10336)
   2 Phosphatidylglycerol (dioctadecanoyl, n-C18:0) → Glycerol + Cardiolipin (tetraoctadecanoyl, n-C18:0)  (cytosol)
   Genes: unknown gene

147. Phospholipase A1 phosphatidate n C18 0 periplasm (R_rxn09128), EC 3.1.1.32
   H2O + 1,2-dioctadecanoyl-sn-glycerol 3-phosphate ⇌ H+ + Octadecanoate (n-C18:0) + 2-octadecanoyl-sn-glycerol 3-phosphate  (cytosol)
   Genes: Paraburkholderia_fungorum_MAG_05__testmultiplegenomes.RAST.CDS.540

148. 2 acyl glycerophospho glycerol acyltransferase n C16 1 (R_rxn07964), EC 2.3.1.40
   ATP + Hexadecenoate (n-C16:1) + 2-Acyl-sn-glycero-3-phosphoglycerol (n-C16:1) → H+ + Diphosphate + AMP + Phosphatidylglycerol (dihexadec-9-enoyl, n-C16:1)  (cytosol)
   Genes: Paraburkholderia_fungorum_MAG_05__testmultiplegenomes.RAST.CDS.2319

149. acyl acyl carrier protein synthetase n C16 1 (R_rxn08017), EC 6.2.1.20
   ATP + ACP + Hexadecenoate (n-C16:1) → 2 H+ + Diphosphate + AMP + Cis-hexadec-9-enoyl-[acyl-carrier protein] (n-C16:1)  (cytosol)
   Genes: Paraburkholderia_fungorum_MAG_05__testmultiplegenomes.RAST.CDS.2319 or (Paraburkholderia_fungorum_MAG_05__testmultiplegenomes.RAST.CDS.4415 or Paraburkholderia_fungorum_MAG_05__testmultiplegenomes.RAST.CDS.4154 or Paraburkholderia_fungorum_MAG_05__testmultiplegenomes.RAST.CDS.4155 or Paraburkholderia_fungorum_MAG_05__testmultiplegenomes.RAST.CDS.2783 or Paraburkholderia_fungorum_MAG_05__testmultiplegenomes.RAST.CDS.1613 or Paraburkholderia_fungorum_MAG_05__testmultiplegenomes.RAST.CDS.7606)

150. fatty acid CoA ligase hexadecenoate peroxisomal (R_rxn09450)
   ATP + CoA + Hexadecenoate (n-C16:1) → Diphosphate + AMP + Hexadecenoyl-CoA (n-C16:1CoA)  (cytosol)
   Genes: Paraburkholderia_fungorum_MAG_05__testmultiplegenomes.RAST.CDS.8162 or Paraburkholderia_fungorum_MAG_05__testmultiplegenomes.RAST.CDS.3462 or Paraburkholderia_fungorum_MAG_05__testmultiplegenomes.RAST.CDS.6967 or Paraburkholderia_fungorum_MAG_05__testmultiplegenomes.RAST.CDS.7603 or Paraburkholderia_fungorum_MAG_05__testmultiplegenomes.RAST.CDS.5075 or Paraburkholderia_fungorum_MAG_05__testmultiplegenomes.RAST.CDS.1509 or Paraburkholderia_fungorum_MAG_05__testmultiplegenomes.RAST.CDS.1755 or Paraburkholderia_fungorum_MAG_05__testmultiplegenomes.RAST.CDS.2969 or Paraburkholderia_fungorum_MAG_05__testmultiplegenomes.RAST.CDS.7843 or Paraburkholderia_fungorum_MAG_05__testmultiplegenomes.RAST.CDS.8168 or Paraburkholderia_fungorum_MAG_05__testmultiplegenomes.RAST.CDS.8158 or Paraburkholderia_fungorum_MAG_05__testmultiplegenomes.RAST.CDS.593 or Paraburkholderia_fungorum_MAG_05__testmultiplegenomes.RAST.CDS.1680 or Paraburkholderia_fungorum_MAG_05__testmultiplegenomes.RAST.CDS.2780 or Paraburkholderia_fungorum_MAG_05__testmultiplegenomes.RAST.CDS.1464 or Paraburkholderia_fungorum_MAG_05__testmultiplegenomes.RAST.CDS.7730 or Paraburkholderia_fungorum_MAG_05__testmultiplegenomes.RAST.CDS.4880 or Paraburkholderia_fungorum_MAG_05__testmultiplegenomes.RAST.CDS.4015 or Paraburkholderia_fungorum_MAG_05__testmultiplegenomes.RAST.CDS.1863

151. 2 acyl glycerophospho ethanolamine acyltransferase n C16 0 (R_rxn07949), EC 2.3.1.40
   ATP + Hexadecanoate (n-C16:0) + 2-Acyl-sn-glycero-3-phosphoethanolamine (n-C16:0) → H+ + Diphosphate + AMP + Phosphatidylethanolamine (dihexadecanoyl, n-C16:0)  (cytosol)
   Genes: Paraburkholderia_fungorum_MAG_05__testmultiplegenomes.RAST.CDS.2319

152. apolipoprotein N acyltransferase phosphatidylethanolamine periplasm (R_rxn08119)
   Phosphatidylethanolamine (dihexadecanoyl, n-C16:0) + alipp ⇌ H+ + 2-Acyl-sn-glycero-3-phosphoethanolamine (n-C16:0) + lipp  (cytosol)
   Genes: Paraburkholderia_fungorum_MAG_05__testmultiplegenomes.RAST.CDS.3199

153. palmitate acyl carrier protein ligase (R_rxn08016), EC 6.2.1.20
   ATP + Hexadecanoate (n-C16:0) + ACP → 2 H+ + Diphosphate + AMP + Palmitoyl-ACP (n-C16:0ACP)  (cytosol)
   Genes: Paraburkholderia_fungorum_MAG_05__testmultiplegenomes.RAST.CDS.2319

154. 3 Oxooctodecanoyl ACP malonyl acyl carrier protein C acyltransferase decarboxylating (R_rxn05460), EC 2.3.1.0
   Palmitoyl-ACP (n-C16:0ACP) + Malonyl-[acyl-carrier protein] → CO2 + ACP + 3ooctdecACP  (cytosol)
   Genes: Paraburkholderia_fungorum_MAG_05__testmultiplegenomes.RAST.CDS.4167 or Paraburkholderia_fungorum_MAG_05__testmultiplegenomes.RAST.CDS.4417 or Paraburkholderia_fungorum_MAG_05__testmultiplegenomes.RAST.CDS.4163 or Paraburkholderia_fungorum_MAG_05__testmultiplegenomes.RAST.CDS.4152

155. 3 Hydroxyoctodecanoyl ACP NADP plus oxidoreductase (R_rxn05461), EC 1.1.1.0
   H+ + NADPH + 3ooctdecACP ⇌ NADP+ + 3hoctdecACP  (cytosol)
   Genes: (Paraburkholderia_fungorum_MAG_05__testmultiplegenomes.RAST.CDS.1699 or Paraburkholderia_fungorum_MAG_05__testmultiplegenomes.RAST.CDS.6432) or Paraburkholderia_fungorum_MAG_05__testmultiplegenomes.RAST.CDS.4414

156. trans Octodec 2 enoyl ACP hydro lyase (R_rxn05462), EC 4.2.1.0
   3hoctdecACP ⇌ H2O + Trans-octadec-2-enoyl-[acyl-carrier protein]  (cytosol)
   Genes: Paraburkholderia_fungorum_MAG_05__testmultiplegenomes.RAST.CDS.716

157. 3 hydroxyacyl acyl carrier protein dehydratase n C18 0 (R_rxn07979), EC 4.2.1.61
   (R)-3-Hydroxyoctadecanoyl-[acyl-carrier protein] ⇌ H2O + Trans-octadec-2-enoyl-[acyl-carrier protein]  (cytosol)
   Genes: Paraburkholderia_fungorum_MAG_05__testmultiplegenomes.RAST.CDS.716

158. RXN 5741c (R_rxn08022), EC 6.2.1.20, 6.2.1.47
   ATP + ACP + Octanoate (n-C8:0) → H+ + Diphosphate + AMP + Octanoyl-ACP (n-C8:0ACP)  (cytosol)
   Genes: Paraburkholderia_fungorum_MAG_05__testmultiplegenomes.RAST.CDS.2319

159. 2 acyl glycerophospho ethanolamine acyltransferase n C14 1 (R_rxn07948), EC 2.3.1.40
   ATP + Tetradecenoate (n-C14:1) + 2-Acyl-sn-glycero-3-phosphoethanolamine (n-C14:1) → H+ + Diphosphate + AMP + Phosphatidylethanolamine (ditetradec-7-enoyl, n-C14:1)  (cytosol)
   Genes: Paraburkholderia_fungorum_MAG_05__testmultiplegenomes.RAST.CDS.2319

160. fatty acid CoA ligase octadecenoate (R_rxn09448)
   ATP + CoA + Octadecenoate (n-C18:1) → Diphosphate + AMP + Octadecenoyl-CoA (n-C18:1CoA)  (cytosol)
   Genes: Paraburkholderia_fungorum_MAG_05__testmultiplegenomes.RAST.CDS.1863 or Paraburkholderia_fungorum_MAG_05__testmultiplegenomes.RAST.CDS.1464 or Paraburkholderia_fungorum_MAG_05__testmultiplegenomes.RAST.CDS.7730 or Paraburkholderia_fungorum_MAG_05__testmultiplegenomes.RAST.CDS.4880 or Paraburkholderia_fungorum_MAG_05__testmultiplegenomes.RAST.CDS.2780 or Paraburkholderia_fungorum_MAG_05__testmultiplegenomes.RAST.CDS.4015 or Paraburkholderia_fungorum_MAG_05__testmultiplegenomes.RAST.CDS.8158 or Paraburkholderia_fungorum_MAG_05__testmultiplegenomes.RAST.CDS.8168 or Paraburkholderia_fungorum_MAG_05__testmultiplegenomes.RAST.CDS.1680 or Paraburkholderia_fungorum_MAG_05__testmultiplegenomes.RAST.CDS.593 or Paraburkholderia_fungorum_MAG_05__testmultiplegenomes.RAST.CDS.2969 or Paraburkholderia_fungorum_MAG_05__testmultiplegenomes.RAST.CDS.1755 or Paraburkholderia_fungorum_MAG_05__testmultiplegenomes.RAST.CDS.7843 or Paraburkholderia_fungorum_MAG_05__testmultiplegenomes.RAST.CDS.1509 or Paraburkholderia_fungorum_MAG_05__testmultiplegenomes.RAST.CDS.5075 or Paraburkholderia_fungorum_MAG_05__testmultiplegenomes.RAST.CDS.7603 or Paraburkholderia_fungorum_MAG_05__testmultiplegenomes.RAST.CDS.6967 or Paraburkholderia_fungorum_MAG_05__testmultiplegenomes.RAST.CDS.8162 or Paraburkholderia_fungorum_MAG_05__testmultiplegenomes.RAST.CDS.3462

161. Phosphatidylglycerol synthase n C16 1 (R_rxn09112), EC 2.7.8.5
   Glycerol 3-phosphate + CDP-1,2-dihexadec-9-enoylglycerol ⇌ CMP + Phosphatidylglycerophosphate (dihexadec-9-enoyl, n-C16:1)  (cytosol)
   Genes: Paraburkholderia_fungorum_MAG_05__testmultiplegenomes.RAST.CDS.4439

162. phosphatidylglycerol phosphate phosphatase periplasm n C16 1 (R_rxn09105), EC 3.1.3.27
   H2O + Phosphatidylglycerophosphate (dihexadec-9-enoyl, n-C16:1) → H+ + Phosphate + Phosphatidylglycerol (dihexadec-9-enoyl, n-C16:1)  (cytosol)
   Genes: Paraburkholderia_fungorum_MAG_05__testmultiplegenomes.RAST.CDS.3130

163. Phosphatidylglycerol synthase n C18 0 (R_rxn09113), EC 2.7.8.5
   Glycerol 3-phosphate + CDP-1,2-dioctadecanoylglycerol ⇌ CMP + Phosphatidylglycerophosphate (dioctadecanoyl, n-C18:0)  (cytosol)
   Genes: Paraburkholderia_fungorum_MAG_05__testmultiplegenomes.RAST.CDS.4439

164. phosphatidylglycerol phosphate phosphatase periplasm n C18 0 (R_rxn09106), EC 3.1.3.27
   H2O + Phosphatidylglycerophosphate (dioctadecanoyl, n-C18:0) → H+ + Phosphate + Phosphatidylglycerol (dioctadecanoyl, n-C18:0)  (cytosol)
   Genes: Paraburkholderia_fungorum_MAG_05__testmultiplegenomes.RAST.CDS.3130

165. Phosphatidylglycerol synthase n C18 1 (R_rxn09114), EC 2.7.8.5
   Glycerol 3-phosphate + CDP-1,2-dioctadec-11-enoylglycerol ⇌ CMP + Phosphatidylglycerophosphate (dioctadec-11-enoyl, n-C18:1)  (cytosol)
   Genes: Paraburkholderia_fungorum_MAG_05__testmultiplegenomes.RAST.CDS.4439

166. phosphatidylglycerol phosphate phosphatase periplasm n C18 1 (R_rxn09107), EC 3.1.3.27
   H2O + Phosphatidylglycerophosphate (dioctadec-11-enoyl, n-C18:1) → H+ + Phosphate + Phosphatidylglycerol (dioctadec-11-enoyl, n-C18:1)  (cytosol)
   Genes: Paraburkholderia_fungorum_MAG_05__testmultiplegenomes.RAST.CDS.3130

167. isoheptadecanoyl CDPdiacylglycerol sn glycerol 3 phosphate 3 phosphatidyltransferase (R_rxn10259), EC 2.7.8.5
   Glycerol 3-phosphate + cdpdihpdecg ⇌ CMP + pgpi17  (cytosol)
   Genes: Paraburkholderia_fungorum_MAG_05__testmultiplegenomes.RAST.CDS.4439

168. isoheptadecanoyl Phosphatidylglycerophosphate phosphohydrolase (R_rxn10265), EC 3.1.3.27
   H2O + pgpi17 → H+ + Phosphate + pgi17  (cytosol)
   Genes: Paraburkholderia_fungorum_MAG_05__testmultiplegenomes.RAST.CDS.3130

169. anteisoheptadecanoyl CDPdiacylglycerol sn glycerol 3 phosphate 3 phosphatidyltransferase (R_rxn10260), EC 2.7.8.5
   Glycerol 3-phosphate + cdpdaihpdecg ⇌ CMP + pgpai17  (cytosol)
   Genes: Paraburkholderia_fungorum_MAG_05__testmultiplegenomes.RAST.CDS.4439